Pathway: Lysosome - Actinia tenebrosa (Australian red waratah sea anemone)
KEGG pathway aten04142
Organism: Actinia tenebrosa (Australian red waratah sea anemone) (Eukaryotes > Animals > other Eumetazoa > Cnidarians)
The steps and any description are KEGG's general ones. This genome's genes are matched to them by orthology.
Class: Cellular Processes > Transport and catabolism

Lysosomes are membrane-delimited organelles in animal cells serving as the cell's main digestive compartment to which all sorts of macromolecules are delivered for degradation. They contain more than 40 hydrolases in an acidic environment (pH of about 5). After synthesis in the ER, lysosomal enzymes are decorated with mannose-6-phosphate residues, which are recognized by mannose-6-phosphate receptors in the trans-Golgi network. They are packaged into clathrin-coated vesicles and are transported to late endosomes. Substances for digestion are acquired by the lysosomes via a series of processes including endocytosis, phagocytosis, and autophagy.

Genes
* 116286220: alpha-L-fucosidase-like [K01206; EC 3.2.1.51]
* 116286222: alpha-L-iduronidase-like isoform X1 [K01217; EC 3.2.1.76]
* 116286463: V-type proton ATPase subunit H-like [K02144]
* 116286470: lysosomal aspartic protease-like [K01379; EC 3.4.23.5]
* 116286612: acid ceramidase-like [K12348; EC 3.5.1.23]
* 116286837: cation-dependent mannose-6-phosphate receptor-like [K10089]
* 116286950: osteopetrosis-associated transmembrane protein 1-like [K23863]
* 116287081: arylsulfatase I-like [K01135; EC 3.1.6.12]
* 116287214: hyaluronidase-like [K01197; EC 3.2.1.35]
* 116287215: biogenesis of lysosome-related organelles complex 1 subunit 5-like [K20187]
* 116287345: tripeptidyl-peptidase 1-like [K01279; EC 3.4.14.9]
* 116287356: N-acetylglucosamine-6-sulfatase-like [K01137; EC 3.1.6.14]
* 116287485: tartrate-resistant acid phosphatase type 5-like [K14379; EC 3.1.3.2]
* 116287508: battenin-like [K12389]
* 116287560: N-acetylglucosamine-1-phosphotransferase subunits alpha/beta-like [K08239; EC 2.7.8.17]
* 116287576: zinc finger FYVE domain-containing protein 26-like isoform X1 [K19027]
* 116287645: vacuolar protein sorting-associated protein 18 homolog [K20181]
* 116287940: beta-hexosaminidase subunit beta-like [K12373; EC 3.2.1.52]
* 116288016: protein BTN1-like [K12389]
* 116288071: AP-2 complex subunit sigma [K11827]
* 116288208: heparan-alpha-glucosaminide N-acetyltransferase-like isoform X1 [K10532; EC 2.3.1.78]
* 116288470: mucolipin-3-like [K04994]
* 116288573: uncharacterized protein LOC116288573 [K10089]
* 116288728: ragulator complex protein LAMTOR2-like [K20398]
* 116288909: NPC intracellular cholesterol transporter 2-like [K13443]
* 116288919: LITAF domain-containing protein-like [K19363]
* 116288948: regulatory-associated protein of mTOR-like [K07204]
* 116288970: protein BTN1-like [K12389]
* 116289045: lysosomal alpha-mannosidase-like isoform X1 [K12311; EC 3.2.1.24]
* 116289305: AP-1 complex subunit gamma-1-like isoform X1 [K12391]
* 116289328: ragulator complex protein LAMTOR5 homolog [K16344]
* 116289489: protein BTN1-like [K12389]
* 116289501: uncharacterized protein LOC116289501 [K20820]
* 116289541: proton-coupled amino acid transporter 1-like [K14209]
* 116289591: alpha-L-fucosidase-like [K01206; EC 3.2.1.51]
* 116289619: NPC intracellular cholesterol transporter 2-like [K13443]
* 116289665: solute carrier family 15 member 4-like [K14638]
* 116289903: vesicle-associated membrane protein 7-like [K08515]
* 116289921: BLOC-1-related complex subunit 5-like [K20819]
* 116289928: protein BTN1-like [K12389]
* 116289987: uncharacterized protein LOC116289987 [K01444; EC 3.5.1.26]
* 116290124: sialin-like isoform X1 [K12301]
* 116290133: sialin-like isoform X1 [K12301]
* 116290134: sialin-like [K12301]
* 116290457: protein BTN1-like [K12389]
* 116290473: palmitoyl-protein thioesterase 1-like [K01074; EC 3.1.2.22]
* 116290612: endosomal/lysosomal potassium channel TMEM175-like [K24915]
* 116290674: polyphosphoinositide phosphatase-like [K22913; EC 3.1.3.-]
* 116290985: DEP domain-containing mTOR-interacting protein-like [K20402]
* 116291107: V-type proton ATPase subunit D-like [K02149]
* 116291182: AP-5 complex subunit zeta-1-like isoform X1 [K19025]
* 116291211: protein BTN1-like [K12389]
* 116291267: lysosomal thioesterase PPT2-A-like [K01074; EC 3.1.2.22]
* 116291306: lysosomal thioesterase PPT2-A-like [K01074; EC 3.1.2.22]
* 116291439: cystinosin-like [K12386]
* 116291651: ragulator complex protein LAMTOR4 homolog [K20399]
* 116291686: lysosome-associated membrane glycoprotein 1-like isoform X1 [K06528]
* 116291707: lysosome-associated membrane glycoprotein 1-like [K06528]
* 116291801: arylsulfatase B-like [K01135; EC 3.1.6.12]
* 116291956: clathrin light chain A-like [K04644]
* 116292054: cathepsin L1-like [K01365; EC 3.4.22.15]
* 116292147: AP-5 complex subunit sigma-1-like [K19024]
* 116292209: uncharacterized protein LOC116292209 [K12389]
* 116292215: uncharacterized protein LOC116292215 [K12389]
* 116292594: ragulator complex protein LAMTOR1-like [K20397]
* 116292608: proton-coupled amino acid transporter 1-like [K14209]
* 116292641: AP-1 complex subunit beta-1-like [K12392]
* 116292810: lysosomal acid lipase/cholesteryl ester hydrolase-like [K01052; EC 3.1.1.13]
* 116292818: putative lysosomal acid lipase/cholesteryl ester hydrolase [K01052; EC 3.1.1.13]
* 116292967: mucolipin-3-like isoform X1 [K04992]
* 116293159: protein BTN1-like [K12389]
* 116293240: vacuolar protein sorting-associated protein 16 homolog [K20180]
* 116293259: vacuolar protein sorting-associated protein 13A-like [K19525]
* 116293302: vesicular glutamate transporter 3-like [K12301]
* 116293307: cathepsin B-like [K01363; EC 3.4.22.1]
* 116293371: AP-1 complex subunit sigma-2-like isoform X1 [K12394]
* 116293441: AP-3 complex subunit sigma-1-like [K12399]
* 116293645: lysosome membrane protein 2-like [K12384]
* 116293777: SNARE-associated protein Snapin-like [K20002]
* 116293825: di-N-acetylchitobiase-like [K12310; EC 3.2.1.-]
* 116293834: battenin-like isoform X1 [K12389]
* 116293847: tetraspanin-9-like [K06497]
* 116293887: AP-2 complex subunit mu-like [K11826]
* 116293995: protein rogdi homolog [K24628]
* 116294007: lysosomal-associated transmembrane protein 4A-like [K12387]
* 116294043: two pore calcium channel protein 1-like isoform X1 [K16896]
* 116294063: vacuolar protein sorting-associated protein 33A-like [K20182]
* 116294092: NPC intracellular cholesterol transporter 2-like [K13443]
* 116294115: NPC intracellular cholesterol transporter 2-like [K13443]
* 116294531: V-type proton ATPase subunit G-like [K02152]
* 116294565: tartrate-resistant acid phosphatase type 5-like [K14379; EC 3.1.3.2]
* 116294566: dysbindin-like [K20189]
* 116294576: tartrate-resistant acid phosphatase type 5-like [K14379; EC 3.1.3.2]
* 116294608: chloride channel protein D-like isoform X1 [K05016]
* 116294711: synaptosomal-associated protein 29-like [K08509]
* 116294988: vacuolar protein sorting-associated protein 13A-like [K19525]
* 116295019: NPC intracellular cholesterol transporter 2-like [K13443]
* 116295151: cathepsin L1-like [K01365; EC 3.4.22.15]
* 116295158: cathepsin L1-like [K01365; EC 3.4.22.15]
* 116295377: protein BTN1-like [K12389]
* 116295447: LITAF domain-containing protein-like [K19363]
* 116295503: iduronate 2-sulfatase-like isoform X1 [K01136; EC 3.1.6.13]
* 116295528: protein BTN1-like [K12389]
* 116295539: protein BTN1-like [K12389]
* 116295540: protein BTN1-like [K12389]
* 116295946: arylsulfatase B-like [K01135; EC 3.1.6.12]
* 116295976: alpha-L-fucosidase-like [K01206; EC 3.2.1.51]
* 116296010: telomere length regulation protein TEL2 homolog [K11137]
* 116296131: beta-glucuronidase-like [K01195; EC 3.2.1.31]
* 116296250: major facilitator superfamily domain-containing protein 8-like [K12307]
* 116296428: beta-galactosidase-like [K12309; EC 3.2.1.23]
* 116296464: protein BTN1-like isoform X1 [K12389]
* 116296742: solute carrier family 15 member 4-like [K14638]
* 116296901: uncharacterized protein LOC116296901 [K20821]
* 116297159: arylsulfatase B-like [K01135; EC 3.1.6.12]
* 116297210: V-type proton ATPase subunit [K02147]
* 116297358: group XV phospholipase A2-like [K06129; EC 3.1.1.5]
* 116297471: lysosomal acid glucosylceramidase-like [K01201; EC 3.2.1.45]
* 116297481: equilibrative nucleoside transporter 1-like isoform X1 [K15014]
* 116297589: vesicle-associated membrane protein 7-like [K08515]
* 116297616: proton-coupled amino acid transporter 1-like [K14209]
* 116297723: AP-3 complex subunit mu-1-like [K12398]
* 116297758: lysosome membrane protein 2-like [K12384]
* 116298023: protein BTN1-like [K12389]
* 116298024: lipopolysaccharide-induced tumor necrosis factor-alpha factor homolog [K19363]
* 116298068: uncharacterized protein LOC116298068 [K20186]
* 116298073: alpha-L-fucosidase-like isoform X1 [K01206; EC 3.2.1.51]
* 116298099: prosaposin-like [K12382]
* 116298153: sphingomyelin phosphodiesterase-like [K12350; EC 3.1.4.12]
* 116298154: oxysterol-binding protein-related protein 1-like [K20174]
* 116298244: V-type proton ATPase catalytic subunit A-like [K02145; EC 7.1.2.2]
* 116298288: oxysterol-binding protein 1-like isoform X1 [K20456]
* 116298353: lysosomal cholesterol signaling protein [K28455]
* 116298357: biogenesis of lysosome-related organelles complex 1 subunit 1-like isoform X1 [K20185]
* 116298391: V-type proton ATPase subunit [K02148]
* 116298395: ragulator complex protein LAMTOR3-A-like [K04370]
* 116298437: ADP-ribosylation factor-binding protein GGA2-like [K12404]
* 116298572: V-type proton ATPase subunit d 1-like [K02146]
* 116298582: V-type proton ATPase subunit E-like [K02150]
* 116298593: cystinosin homolog [K12386]
* 116298646: cathepsin Z-like [K08568; EC 3.4.18.1]
* 116298750: MTOR-associated protein MEAK7 [K27947]
* 116298841: vacuolar protein sorting-associated protein 29 [K18467]
* 116298984: cation-independent mannose-6-phosphate receptor-like [K06564]
* 116299038: ectonucleoside triphosphate diphosphohydrolase 4-like [K12305; EC 3.6.1.6]
* 116299091: hyaluronidase-1-like [K01197; EC 3.2.1.35]
* 116299135: N-sulphoglucosamine sulphohydrolase-like [K01565; EC 3.10.1.1]
* 116299226: serine/threonine-protein kinase mTOR-like [K07203; EC 2.7.11.1]
* 116299289: lipopolysaccharide-induced tumor necrosis factor-alpha factor homolog [K19363]
* 116299422: spatacsin-like [K19026]
* 116299513: V-type proton ATPase subunit F-like [K02151]
* 116299536: biogenesis of lysosome-related organelles complex 1 subunit 4-like [K08366]
* 116299702: solute carrier family 15 member 4-like [K14638]
* 116299918: alpha-N-acetylgalactosaminidase-like [K01204; EC 3.2.1.49]
* 116299920: alpha-N-acetylgalactosaminidase-like [K01204; EC 3.2.1.49]
* 116299921: alpha-N-acetylgalactosaminidase-like isoform X1 [K01204; EC 3.2.1.49]
* 116299967: dmX-like protein 1 isoform X1 [K24155]
* 116299996: V-type proton ATPase 16 kDa proteolipid subunit-like [K02155]
* 116300191: cystinosin-like [K12386]
* 116300268: N(4)-(Beta-N-acetylglucosaminyl)-L-asparaginase- like isoform X1 [K01444; EC 3.5.1.26]
* 116300269: N(4)-(Beta-N-acetylglucosaminyl)-L-asparaginase- like isoform X1 [K01444; EC 3.5.1.26]
* 116300295: amino acid transporter AVT3C-like [K14209]
* 116300345: uncharacterized protein LOC116300345 isoform X1 [K12373; EC 3.2.1.52]
* 116300346: uncharacterized protein LOC116300346 [K12373; EC 3.2.1.52]
* 116300354: uncharacterized protein LOC116300354 [K12373; EC 3.2.1.52]
* 116300402: biogenesis of lysosome-related organelles complex 1 subunit 2-like [K16750]
* 116300537: legumain-like [K01369; EC 3.4.22.34]
* 116300591: N-acetylglucosamine-1-phosphodiester alpha-N-acetylglucosaminidase-like [K01125; EC 3.1.4.45]
* 116300816: ras-related GTP-binding protein C-like [K16186]
* 116300943: AP-4 complex subunit sigma-like [K12403]
* 116301035: cystinosin homolog [K12386]
* 116301046: gastric triacylglycerol lipase-like [K01052; EC 3.1.1.13]
* 116301072: AP-3 complex subunit beta-2-like [K12397]
* 116301416: ADP-ribosylation factor-like protein 8B-A [K07955]
* 116301417: ras-related protein Rab-7a [K07897; EC 3.6.5.2]
* 116301637: ras-related GTP-binding protein [K16185]
* 116301682: AP-3 complex subunit delta-1-like [K12396]
* 116301793: vam6/Vps39-like protein [K20183]
* 116301989: tetraspanin-4-like [K06497]
* 116302198: battenin-like isoform X1 [K12389]
* 116302244: AP-5 complex subunit beta-1-like [K19022]
* 116302362: AP-4 complex subunit epsilon-like [K12400]
* 116302383: lysosome membrane protein 2-like [K12384]
* 116302445: two pore calcium channel protein 2-like isoform X1 [K14077]
* 116302478: CD63 antigen-like [K06497]
* 116302816: AP-5 complex subunit mu-1-like isoform X1 [K19023]
* 116302853: AP-2 complex subunit alpha-2-like [K11824]
* 116303021: arylsulfatase B-like [K01135; EC 3.1.6.12]
* 116303047: WD repeat-containing protein 7-like [K24738]
* 116303091: TELO2-interacting protein 1 homolog isoform X1 [K20403]
* 116303237: ATP-binding cassette sub-family [K05648]
* 116303294: beta-hexosaminidase 1-like [K12373; EC 3.2.1.52]
* 116303320: beta-glucuronidase-like [K01195; EC 3.2.1.31]
* 116303332: clathrin heavy chain 1-like [K04646]
* 116303737: AP-4 complex subunit mu-like [K12402]
* 116303896: AP-1 complex subunit mu-1-like [K12393]
* 116304019: protein BTN1-like [K12389]
* 116304254: alpha-L-fucosidase 1-like [K01206; EC 3.2.1.51]
* 116304306: V-type proton ATPase subunit S1-like [K03662]
* 116304335: microphthalmia-associated transcription factor-like isoform X1 [K09455]
* 116304406: vacuolar protein sorting-associated protein 11 homolog [K20179]
* 116304581: alpha-L-fucosidase-like [K01206; EC 3.2.1.51]
* 116304740: alpha-N-acetylglucosaminidase-like [K01205; EC 3.2.1.50]
* 116304741: alpha-N-acetylglucosaminidase-like [K01205; EC 3.2.1.50]
* 116304765: protein BTN1-like [K12389]
* 116304779: 1-phosphatidylinositol 3-phosphate 5-kinase-like [K00921; EC 2.7.1.150]
* 116304910: H(+)/Cl(-) exchange transporter 7-like [K05016]
* 116304968: uncharacterized protein LOC116304968 [K12389]
* 116305121: NPC intracellular cholesterol transporter 1-like isoform X1 [K12385]
* 116305173: beta-mannosidase-like [K01192; EC 3.2.1.25]
* 116305190: NPC intracellular cholesterol transporter 2-like [K13443]
* 116305191: NPC intracellular cholesterol transporter 2-like [K13443]
* 116305249: hyaluronidase-like [K01197; EC 3.2.1.35]
* 116305430: arylsulfatase B-like [K01135; EC 3.1.6.12]
* 116305431: arylsulfatase B-like [K01135; EC 3.1.6.12]
* 116305528: heparan-alpha-glucosaminide N-acetyltransferase-like isoform X1 [K10532; EC 2.3.1.78]
* 116305582: NPC intracellular cholesterol transporter 2-like [K13443]
* 116305650: uncharacterized protein LOC116305650 [K10089]
* 116305657: cathepsin B-like [K01363; EC 3.4.22.1]
* 116305713: cathepsin L1-like [K01365; EC 3.4.22.15]
* 116305714: cathepsin L1-like [K01365; EC 3.4.22.15]
* 116305888: sortilin-like [K12388]
* 116305902: equilibrative nucleotide transporter 8-like [K15014]
* 116305950: target of rapamycin complex subunit lst8-like [K08266]
* 116305974: amino acid transporter AVT3C-like [K14209]
* 116305978: protein BTN1-like [K12389]
* 116305996: uncharacterized protein LOC116305996 [K15014]
* 116306118: ATP-binding cassette sub-family [K05656]
* 116306365: cathepsin O-like [K01374; EC 3.4.22.42]
* 116306444: vacuolar protein sorting-associated protein 35-like [K18468]
* 116306506: BLOC-1-related complex subunit 8 homolog isoform X1 [K20822]
* 116306518: sodium-coupled neutral amino acid transporter 9-like isoform X1 [K14995]
* 116306648: formylglycine-generating enzyme-like [K13444; EC 1.8.3.7]
* 116306712: syntaxin-17-like [K08491]
* 116306781: natural resistance-associated macrophage protein 2-like isoform X1 [K21398]
* 116306814: prosaposin-like [K12382]
* 116306941: group XV phospholipase A2-like [K06129; EC 3.1.1.5]
* 116306943: group XV phospholipase A2-like [K06129; EC 3.1.1.5]
* 116307153: ATP-binding cassette sub-family [K05642]
* 116307441: CD63 antigen-like [K06497]
* 116307442: CD63 antigen-like [K06497]
* 116307443: tetraspanin-9-like [K06497]
* 116307444: tetraspanin-8-like [K06497]
* 116307445: tetraspanin-9-like [K06497]
* 116307726: vacuolar protein sorting-associated protein 41 homolog [K20184]
* 116307867: vacuolar protein sorting-associated protein 26B-like [K18466]
* 116307922: protein BTN1-like [K12389]
* 116307939: protein btn-1-like [K12389]
* 116307943: ganglioside GM2 activator-like [K12383]
* 116308046: oxysterol-binding protein 1-like isoform X1 [K20456]
* 116308272: pleckstrin homology domain-containing family M member 1-like [K23282]
* 116308325: uncharacterized protein LOC116308325 [K12389]
* 116308371: V-type proton ATPase 21 kDa proteolipid subunit-like [K03661]
* 116308372: patched domain-containing protein 3-like [K12385]
* 116308517: V-type proton ATPase 116 kDa subunit a-like [K02154]
* 116308685: N-acetylglucosamine-1-phosphotransferase subunit gamma-like [K10087]
* 116308764: lysosomal alpha-glucosidase-like [K12316; EC 3.2.1.20]
* 116308806: solute carrier family 15 member 4-like [K14638]
* 116308962: arylsulfatase B-like [K01135; EC 3.1.6.12]
* 116308980: cathepsin L-like [K01373; EC 3.4.22.41]

Compounds on the reference map, across all species
ATP; ADP

Related pathways
* Other glycan degradation; Glycosaminoglycan degradation; SNARE interactions in vesicular transport; Autophagy - animal; Endocytosis; Phagosome; mTOR signaling pathway; Toll-like receptor signaling pathway
